5-phospho-alpha-D-ribose 1-diphosphate biosynthesis in Paracoccus lutimaris

Class: Metabolic intermediate biosynthesis. Proteins placed by automatic annotation (unreviewed entries).

Sub-pathway: 5-phospho-alpha-D-ribose 1-diphosphate from D-ribose 5-phosphate (route I)
Step 1 of 1: ribose-phosphate diphosphokinase (EC 2.7.6.1). Genes: prs (DFP89_1109, A0A368YUN0)
  D-ribose 5-phosphate + ATP = 5-phospho-alpha-D-ribose 1-diphosphate + AMP + H(+) [RHEA:15609]

Not placed at a step:
Member: phosphopentomutase (EC 5.4.2.7). Genes: deoB (DFP89_104141, A0A368Z8H4)
  2-deoxy-alpha-D-ribose 1-phosphate = 2-deoxy-D-ribose 5-phosphate [RHEA:27658]
  alpha-D-ribose 1-phosphate = D-ribose 5-phosphate [RHEA:18793]
